One subsystem of EMBL GEMs Sulfitobacter donghicola DSW 25 KCTC 12864 JCM 14565, a genome-scale metabolic model of Sulfitobacter donghicola DSW 25 KCTC 12864 JCM 14565: 5 reactions and 2 genes.
The model file names no subsystems; reactions are grouped by the subsystem or pathway that their identifiers have in BiGG, VMH, KEGG or MetaCyc, so a group may be only a fragment of its pathway.

1. Acetoin dehydrogenase, EC 1.1.1.303
   NAD+ + R Acetoin => H+ + NADH + Diacetyl  (cytosol)
   Genes: WP_025058660.1

2. Acetoin dehydrogenase
   NADP+ + R Acetoin => H+ + NADPH + Diacetyl  (cytosol)
   Genes: WP_025058660.1

3. Butyrate kinase, EC 2.7.2.7
   ATP + Butyrate (n-C4:0) => ADP + Butanoyl phosphate  (cytosol)

4. Phosphate butyryltransferase, EC 2.3.1.19
   Butanoyl-CoA + Phosphate <=> CoA + Butanoyl phosphate  (cytosol)
   Genes: WP_025057626.1

5. HCO3 equilibration reaction, EC 4.2.1.1
   CO2 + H2O <=> H+ + Bicarbonate  (cytosol)
   Genes: none (spontaneous)

Genes: WP_025058660.1, WP_025057626.1

Subsystem: Butanoate metabolism